# Ascorbate and aldarate metabolism - Amycolatopsis keratiniphila
KEGG pathway aoi00053
Organism: Amycolatopsis keratiniphila (Prokaryotes > Bacteria > Actinomycetota > Amycolatopsis)
Derived from the reference map by orthology, which does not show that the pathway is active here.
Class: Metabolism > Carbohydrate metabolism

## Reactions
- UDP-glucose => UDP-glucuronate. UDP-glucose + H2O + 2 NAD+ <=> UDP-glucuronate + 2 NADH + 2 H+ (R00286, EC 1.1.1.22). Catalysed by UDPglucose 6-dehydrogenase: ugd (AORI_0097), ugd (AORI_2939), ugd (AORI_3182), ugd (AORI_6666).
- L-Gulonate <=> L-Gulono-1,4-lactone. L-Gulono-1,4-lactone + H2O <=> L-Gulonate (R02933, EC 3.1.1.17). Catalysed by gluconolactonase: AORI_5675.
- L-Xylulose 5-phosphate => L-Ribulose 5-phosphate. L-Ribulose 5-phosphate <=> L-Xylulose 5-phosphate (R03244, EC 5.1.3.22). Catalysed by L-ribulose-5-phosphate 3-epimerase: AORI_1390.
- L-Ribulose 5-phosphate <=> D-Xylulose 5-phosphate (R05850, EC 5.1.3.4). Catalysed by L-ribulose-5-phosphate 4-epimerase: araD (AORI_4314).
- L-Galactose => L-Galactono-1,4-lactone. L-Galactose + NAD+ <=> L-Galactono-1,4-lactone + NADH + H+ (R07675, EC 1.1.1.122). Catalysed by D-threo-aldose 1-dehydrogenase: AORI_3217, AORI_6037.
- D-Glucuronolactone <=> D-Glucarate. D-Glucuronolactone + NAD+ + 2 H2O <=> D-Glucarate + NADH + H+ (R02957, EC 1.2.1.3). Catalysed by aldehyde dehydrogenase (NAD+): AORI_0884, betB (AORI_4056), AORI_4136.
- D-Glucarate <=> 5-Dehydro-4-deoxy-D-glucarate. D-Glucarate <=> 5-Dehydro-4-deoxy-D-glucarate + H2O (R02752, EC 4.2.1.40). Catalysed by glucarate dehydratase: gudD (AORI_5000).
- 5-Dehydro-4-deoxy-D-glucarate <=> 2,5-Dioxopentanoate. 5-Dehydro-4-deoxy-D-glucarate <=> 2,5-Dioxopentanoate + H2O + CO2 (R02279, EC 4.2.1.41). Catalysed by 5-dehydro-4-deoxyglucarate dehydratase: AORI_5001.
- 2,5-Dioxopentanoate <=> 2-Oxoglutarate. 2,5-Dioxopentanoate + NADP+ + H2O <=> 2-Oxoglutarate + NADPH + H+ (R00264, EC 1.2.1.3). Catalysed by aldehyde dehydrogenase (NAD+): AORI_0884, betB, AORI_4136.
- D-Glucarate <=> 2-Dehydro-3-deoxy-D-glucarate. D-Glucarate <=> 2-Dehydro-3-deoxy-D-glucarate + H2O (R08056, EC 4.2.1.40). Catalysed by glucarate dehydratase: gudD.
- D-Galacturonate => D-Galactaro-1,5-lactone. D-Galacturonate + NAD+ <=> D-Galactaro-1,5-lactone + NADH + H+ (R10841, EC 1.1.1.203). Catalysed by uronate dehydrogenase: AORI_5004.

## Compounds on the reference map, across all species
Pyruvate; 2-Oxoglutarate; UDP-glucose; Ascorbate; GDP-mannose; myo-Inositol; UDP-glucuronate; D-Glucuronate; D-Arabinose; D-Xylulose 5-phosphate; L-Arabinose; D-Galacturonate; 2,5-Dioxopentanoate; L-Arabinonate; D-Tagaturonate; UDP-D-galacturonate; 3-Dehydro-L-gulonate; D-Arabinono-1,4-lactone; 5-Dehydro-4-deoxy-D-glucarate; 2-Dehydro-3-deoxy-L-arabinonate; L-Gulonate; D-Glucarate; D-Arabinonate; D-Galactarate; L-Gulono-1,4-lactone; Monodehydroascorbate; L-Ribulose 5-phosphate; L-Arabinono-1,4-lactone; L-Galactono-1,4-lactone; 2-Hydroxy-3-oxopropanoate; Threonate; L-Galactose; GDP-L-galactose; D-Glucuronolactone; beta-D-Glucuronoside; 3-Dehydro-L-threonate; L-xylo-Hexulonolactone; L-Xylulose 5-phosphate; 2-Dehydro-3-deoxy-D-xylonate; 2-Dehydro-3-deoxy-D-glucarate; 1-Phospho-alpha-D-galacturonate; (4R,5S)-4,5,6-Trihydroxy-2,3-dioxohexanoate; D-Glucuronate 1-phosphate; L-Xylonate; L-Lyxonate; Dehydroascorbate; Dehydro-D-arabinono-1,4-lactone; 3-Dehydro-L-gulonate 6-phosphate; L-Gulose; L-Gulose 1-phosphate; GDP-L-gulose; beta-L-Galactose 1-phosphate; L-Galactonate; L-Ascorbate 6-phosphate; D-Galactaro-1,5-lactone; D-Galactaro-1,4-lactone; L-Galactono-1,5-lactone

## Related pathways
- Citrate cycle (TCA cycle); Pentose and glucuronate interconversions; Fructose and mannose metabolism; Amino sugar and nucleotide sugar metabolism; Glyoxylate and dicarboxylate metabolism
